Organism: Coffea canephora
Source: MapMan bin assignment (PLAZA 5.0)

Genes assigned to this bin (4):
Cc01_g15550 Cc01_g15560 Cc02_g05010 Cc02_g25420

MapMan bin: Phytohormone action > gibberellin > modification and degradation > gibberellin modification enzyme (ELA)
Identifier: 11.6.3.1
Parent bin: Phytohormone action > gibberellin > modification and degradation
